Organism: Homo sapiens

Components:
- RASL10B (Ras-like protein family member 10B, UniProt Q96S79)
- SDR39U1 (Epimerase family protein SDR39U1, UniProt Q9NRG7)

hu.MAP: huMAP3_06986.1
Evidence: machine learning method evidence used in automatic assertion (ECO:0008004)

Complex: Predicted complex RASL10B-SDR39U1
Complex Portal accession: CPX-15682